Minicystis-rosea (paromita98/RECONSTRUCTION-OF-GENOME-SCALE-METABOLIC-MODEL): sterol biosynthesis (methylotrophs)
Organism: Minicystis rosea
13 reactions and 3 genes.

- H+ + NADPH + Desmosterol -> NADP + Cholesterol in the cytosol. cholesterol:NADP+ Delta24-oxidoreductase (EC 1.3.1.72), no gene assigned.
- H+ + NADPH + Lanosterol -> NADP + 24,25-Dihydrolanosterol in the cytosol. lanosterol delta24-reductase (EC 1.3.1.72), no gene assigned.
- NADP + Zymostenol -> H+ + NADPH + Zymosterol in the cytosol. rxn03007 (EC 1.3.1.72), no gene assigned.
- NADP + 14-Demethyllanosterol <-> H+ + NADPH + 4,4-Dimethyl-5alpha-cholesta-8,14,24-trien-3beta-ol in the cytosol. 4,4-dimethyl-5a-cholesta-8,24-dien-3b-ol:NADP+ D14-oxidoreductase (EC 1.3.1.70), encoded by NZ_CP016211_1_746963_745968 or NZ_CP016211_1_7951971_7950733.
- NADP + Lophenol <-> H+ + NADPH + 4alpha-Methyl-5alpha-cholest-7-en-3-one in the cytosol. 3-beta-Hydroxy-steroid:NADP+ 3-oxidoreductase (EC 1.1.1.270), encoded by NZ_CP016211_1_1002462_1003451.
- H+ + NADPH + 5alpha-Cholesta-7,24-dien-3beta-ol -> NADP + Lathosterol in the cytosol. lanosterol D24-reductase (EC 1.3.1.72), no gene assigned.
- 3 H+ + 3 O2 + 3 NADPH + Methostenol -> CO2 + 4 H2O + 3 NADP + Lathosterol in the cytosol. rxn06655 (EC 1.1.1.270), encoded by NZ_CP016211_1_1002462_1003451.
- H+ + NADPH + delta8,14 -Sterol <-> NADP + 4alpha-Methylfecosterol in the cytosol. rxn07314 (EC 1.3.1.70), encoded by NZ_CP016211_1_746963_745968 or NZ_CP016211_1_7951971_7950733.
- H+ + NADPH + Isofucosterol -> NADP + Sitosterol in the cytosol. rxn07319 (EC 1.3.1.72), no gene assigned.
- H+ + NADPH + 24-Methylenecholesterol -> NADP + Campesterol in the cytosol. rxn07324 (EC 1.3.1.72), no gene assigned.
- H+ + NADPH + 14-Demethyllanosterol -> NADP + 4,4-Dimethyl-5alpha-cholesta-8-en-3beta-ol in the cytosol. rxn11681 (EC 1.3.1.72), no gene assigned.
- H+ + NADPH + 7-Dehydrodesmosterol -> NADP + Provitamin D3 in the cytosol. rxn11682 (EC 1.3.1.72), no gene assigned.
- H+ + NADPH + 3-Keto-4-methylzymosterol <-> NADP + 4-methylzymosterol in the cytosol. 4alpha-methylzymosterol:NADP+ 3-oxidoreductase (EC 1.1.1.270), encoded by NZ_CP016211_1_1002462_1003451.